PpGpp biosynthesis in Streptomyces wuyuanensis

Class: Purine metabolism. Proteins placed by automatic annotation (unreviewed entries).

Sub-pathway: ppGpp from GTP
Step 1 of 2: GTP diphosphokinase (EC 2.7.6.5). Genes: SAMN05444921_117126 (A0A1G9Y442)
  GTP + ATP = guanosine 3'-diphosphate 5'-triphosphate + AMP [RHEA:22088]
